Toluene degradation in Citrobacter murliniae
Subsystem of 67829.4 (emmamglass/ProbioticsAndWomensHealth), a genome-scale metabolic model of Citrobacter murliniae. It holds 4 reactions and 6 genes.
The model file names no subsystems; reactions are grouped by the subsystem or pathway that their identifiers have in BiGG, VMH, KEGG or MetaCyc, so a group may be only a fragment of its pathway.
Identifiers like cpot:FOB25_15170 are KEGG genes, often of other species, which seem to stand in for this genome's matching genes.

- 2-Chloro-5-methyl-cis-dienelactone + H2O <=> 2-Chloro-5-methylmaleylacetate + H+ in the cytosol. Dienelactone Hydrolase (EC 3.1.1.45), encoded by cpot:FOB25_15170 or bbt:BBta_4503 or cbra:A6J81_16655 or pla:Plav_2252.
- 3-Chloro-2-methylmaleylacetate + H+ => 3-Chloro-2-methyldienelactone + H2O in the cytosol. Dienelactone Hydrolase (EC 3.1.1.45), encoded by cpot:FOB25_15170 or bbt:BBta_4503 or cbra:A6J81_16655 or pla:Plav_2252.
- Phenylcarbinol + H2O + Oxidizedferredoxin <=> Toluol + O2 + 2 H+ + Reducedferredoxin in the cytosol. toluene, ferredoxin:oxygen oxidoreductase (EC 1.14.13.-, 1.14.15.-), encoded by ag:AAA26027.
- E-Phenylitaconyl-CoA + H2O <=> (Hydroxymethylphenyl)succinyl-CoA in the cytosol. R05599 (EC 4.2.1.-), encoded by tbh:Tbon_00390.

Genes: cpot:FOB25_15170, bbt:BBta_4503, cbra:A6J81_16655, pla:Plav_2252, ag:AAA26027, tbh:Tbon_00390